Organism: Mus musculus (translated from human by orthology)

Regulation collected from pathway and interaction resources:
1. Binding partners, no direction known: Atxn1 [HPRD, IntAct, SPIKE; PMID 16713569, 32814053]; Dnmt3l [HPRD, SPIKE; PMID 16189514, 16713569]; Ppp1r16a [HPRD, SPIKE; PMID 16169070, 16713569]

Target: Phpt1
Identifier: Q9DAK9
Protein name: 14 kDa phosphohistidine phosphatase